Dimethylallyl diphosphate biosynthesis in Telluria aromaticivorans

Class: Isoprenoid biosynthesis. Proteins placed by automatic annotation (unreviewed entries).

Sub-pathway: dimethylallyl diphosphate from (2E)-4-hydroxy-3-methylbutenyl diphosphate
Step 1 of 1: 4-hydroxy-3-methylbut-2-enyl diphosphate reductase (EC 1.17.7.4). Genes: ispH (HGB41_06910, A0A7Y2JXC3)
  isopentenyl diphosphate + 2 oxidized [2Fe-2S]-[ferredoxin] + H2O = (2E)-4-hydroxy-3-methylbut-2-enyl diphosphate + 2 reduced [2Fe-2S]-[ferredoxin] + 2 H(+) [RHEA:24488]
  dimethylallyl diphosphate + 2 oxidized [2Fe-2S]-[ferredoxin] + H2O = (2E)-4-hydroxy-3-methylbut-2-enyl diphosphate + 2 reduced [2Fe-2S]-[ferredoxin] + 2 H(+) [RHEA:24825]
